# Bacterial secretion system - Wolbachia endosymbiont of Aedes albopictus
KEGG pathway weq03070
Organism: Wolbachia endosymbiont of Aedes albopictus (Prokaryotes > Bacteria > Alphaproteobacteria > Wolbachia)
Projected from a reference pathway through KEGG orthologs, so not all of it need apply to this organism.
Class: Environmental Information Processing > Membrane transport

## Genes
  NHG98_05510: TolC family protein [K12340]
  secD (NHG98_02595): protein translocase subunit SecD [K03072]
  secF (NHG98_04610): protein translocase subunit SecF [K03074]
  secE (NHG98_00210): preprotein translocase subunit SecE [K03073]
  secG (NHG98_04910): preprotein translocase subunit SecG [K03075]
  secY (NHG98_05175): preprotein translocase subunit SecY [K03076]
  yajC (NHG98_02770): preprotein translocase subunit YajC [K03210]
  yidC (NHG98_04600): membrane protein insertase YidC [K03217]
  secA (NHG98_04505): preprotein translocase subunit SecA [K03070; EC 7.4.2.8]
  ftsY (NHG98_03685): signal recognition particle-docking protein FtsY [K03110]
  secB (NHG98_02000): protein-export chaperone SecB [K03071]
  ffh (NHG98_00540): signal recognition particle protein [K03106; EC 3.6.5.4]
  NHG98_04990: twin-arginine translocase TatA/TatE family subunit [K03116]
  tatC (NHG98_05295): twin-arginine translocase subunit TatC [K03118]
  NHG98_03410: type IV secretion system protein VirB3 [K03198]
  virB9 (NHG98_00030): P-type conjugative transfer protein VirB9 [K03204]
  virB9 (NHG98_04780): P-type conjugative transfer protein VirB9 [K03204]
  NHG98_03420: type IV secretion system protein [K03201]
  NHG98_03425: type IV secretion system protein [K03201]
  NHG98_03430: type IV secretion system protein [K03201]
  NHG98_03435: type IV secretion system protein [K03201]
  NHG98_00025: type IV secretion system protein [K03203]
  NHG98_05680: VirB8/TrbF family protein [K03203]
  NHG98_00035: TrbI/VirB10 family protein [K03195]
  NHG98_00390: type VI secretion protein [K03199; EC 7.4.2.8]
  NHG98_03415: VirB4 family type IV secretion/conjugal transfer ATPase [K03199; EC 7.4.2.8]
  virB11 (NHG98_00040): P-type DNA transfer ATPase VirB11 [K03196; EC 7.4.2.8]
  NHG98_00045: type IV secretory system conjugative DNA transfer family protein [K03205; EC 7.4.2.8]
